N(7)-methylguanine-tRNA biosynthesis in Leishmania martiniquensis

Class: tRNA modification. Proteins placed by automatic annotation (unreviewed entries).

Member: tRNA (guanine(46)-N(7))-methyltransferase (EC 2.1.1.33). Genes: LSCM1_01283 (A0A836GGE2)
  guanosine(46) in tRNA + S-adenosyl-L-methionine = N(7)-methylguanosine(46) in tRNA + S-adenosyl-L-homocysteine [RHEA:42708]
